Tyrosine metabolism in Psychrobacter glaciei
Subsystem of Psychrobacter_glaciei_A18_bc62_testmultiplegenomes (TheMEMOLab/SalmonMicrobialGenomeAtlas_SMGA), a genome-scale metabolic model of Psychrobacter glaciei. It holds 8 reactions and 13 genes.

reaction | equation | compartment | EC | gene rule | PMID
5CM2HMUDI: 5 carboxymethyl 2 hydroxymuconate delta isomerase | 5-Carboxymethyl-2-hydroxymuconate ⇌ 5-Carboxy-2-oxohept-3-enedioate | cytosol | - | Psychrobacter_glaciei_A18_bc62__testmultiplegenomes.RAST.CDS.2532 | -
FUMAC: Fumarylacetoacetase | 4-fumarylacetoacetate(2-) + H2O → Acetoacetate + Fumarate + H+ | cytosol | 3.7.1.2 | Psychrobacter_glaciei_A18_bc62__testmultiplegenomes.RAST.CDS.1293 or Psychrobacter_glaciei_A18_bc62__testmultiplegenomes.RAST.CDS.2286 | -
L_AROND: Arogenate dehydrogenase (NAD+) | L-Arogenate + NAD+ ⇌ CO2 + NADH + L-tyrosine | cytosol | - | Psychrobacter_glaciei_A18_bc62__testmultiplegenomes.RAST.CDS.1326 | -
TYRTA: Tyrosine Transaminase | 2-Oxoglutarate + L-tyrosine ⇌ 3-(4-hydroxyphenyl)pyruvate + L-glutamate | cytosol | 2.6.1.1, 2.6.1.5, 2.6.1.57 | (Psychrobacter_glaciei_A18_bc62__testmultiplegenomes.RAST.CDS.1291 or Psychrobacter_glaciei_A18_bc62__testmultiplegenomes.RAST.CDS.1292) or (Psychrobacter_glaciei_A18_bc62__testmultiplegenomes.RAST.CDS.1292 or Psychrobacter_glaciei_A18_bc62__testmultiplegenomes.RAST.CDS.1291) or (Psychrobacter_glaciei_A18_bc62__testmultiplegenomes.RAST.CDS.955 or Psychrobacter_glaciei_A18_bc62__testmultiplegenomes.RAST.CDS.593) or (Psychrobacter_glaciei_A18_bc62__testmultiplegenomes.RAST.CDS.1327 and Psychrobacter_glaciei_A18_bc62__testmultiplegenomes.RAST.CDS.74) or Psychrobacter_glaciei_A18_bc62__testmultiplegenomes.RAST.CDS.608 | -
34HPPOR: 4-Hydroxyphenylpyruvate:Oxygen Oxidoreductase | 3-(4-hydroxyphenyl)pyruvate + O2 → CO2 + homogentisate | cytosol | 1.13.11.27 | Psychrobacter_glaciei_A18_bc62__testmultiplegenomes.RAST.CDS.1289 | -
PPND: prephenate dehydrogenase | NAD+ + Prephenate → 3-(4-hydroxyphenyl)pyruvate + CO2 + NADH | cytosol | 1.3.1.12 | Psychrobacter_glaciei_A18_bc62__testmultiplegenomes.RAST.CDS.1326 or Psychrobacter_glaciei_A18_bc62__testmultiplegenomes.RAST.CDS.1326 | -
PPND2: PrephenateNADP+ oxidoreductase(decarboxylating) | NADP+ + Prephenate → 3-(4-hydroxyphenyl)pyruvate + CO2 + NADPH | cytosol | 1.3.1.13 | Psychrobacter_glaciei_A18_bc62__testmultiplegenomes.RAST.CDS.1326 | -
SFGTH: S-Formylglutathione Hydralase | S-formylglutathionate(1-) + H2O → Formate + Reduced glutathione + H+ | cytosol | - | Psychrobacter_glaciei_A18_bc62__testmultiplegenomes.RAST.CDS.287 | -